Aminoacyl-tRNA biosynthesis - Paracoccus fistulariae
KEGG pathway pfis00970
Organism: Paracoccus fistulariae (Prokaryotes > Bacteria > Alphaproteobacteria > Paracoccus)
Derived from the reference map by orthology, which does not show that the pathway is active here.
Only part of this genome's gene assignments is listed here.
Class: Genetic Information Processing > Translation

## Reactions
- L-Alanine => L-Alanyl-tRNA. ATP + L-Alanine + tRNA(Ala) <=> AMP + Diphosphate + L-Alanyl-tRNA (R03038, EC 6.1.1.7). Catalysed by alanyl-tRNA synthetase: alaS (JHX87_05655).
- L-Asparaginyl-tRNA(Asn) => L-Aspartyl-tRNA(Asn). L-Asparaginyl-tRNA(Asn) + L-Glutamate + Orthophosphate + ADP <=> L-Aspartyl-tRNA(Asn) + L-Glutamine + ATP + H2O (R04212, EC 6.3.5.6). Catalysed by aspartyl-tRNA(Asn)/glutamyl-tRNA(Gln) amidotransferase subunit B: gatB (JHX87_05635); aspartyl-tRNA(Asn)/glutamyl-tRNA(Gln) amidotransferase subunit C: gatC (JHX87_00260).
- Glutaminyl-tRNA => L-Glutamyl-tRNA(Gln). Glutaminyl-tRNA + L-Glutamate + Orthophosphate + ADP <=> L-Glutamyl-tRNA(Gln) + L-Glutamine + ATP + H2O (R03905, EC 6.3.5.7). Catalysed by aspartyl-tRNA(Asn)/glutamyl-tRNA(Gln) amidotransferase subunit B: gatB; aspartyl-tRNA(Asn)/glutamyl-tRNA(Gln) amidotransferase subunit C: gatC.
- L-Histidine => L-Histidyl-tRNA(His). ATP + L-Histidine + tRNA(His) <=> AMP + Diphosphate + L-Histidyl-tRNA(His) (R03655, EC 6.1.1.21). Catalysed by histidyl-tRNA synthetase: JHX87_17165.
- L-Phenylalanine => L-Phenylalanyl-tRNA(Phe). ATP + L-Phenylalanine + tRNA(Phe) <=> AMP + Diphosphate + L-Phenylalanyl-tRNA(Phe) (R03660, EC 6.1.1.20). Catalysed by phenylalanyl-tRNA synthetase alpha chain: pheS (JHX87_05045); phenylalanyl-tRNA synthetase beta chain: JHX87_05010.
- L-Serine => L-Seryl-tRNA(Ser). ATP + L-Serine + tRNA(Ser) <=> AMP + Diphosphate + L-Seryl-tRNA(Ser) (R03662, EC 6.1.1.11). Catalysed by seryl-tRNA synthetase: serS (JHX87_07860).
- L-Threonine => L-Threonyl-tRNA(Thr). ATP + L-Threonine + tRNA(Thr) <=> AMP + Diphosphate + L-Threonyl-tRNA(Thr) (R03663, EC 6.1.1.3). Catalysed by threonyl-tRNA synthetase: thrS (JHX87_17605).
- L-Tryptophan => L-Tryptophanyl-tRNA(Trp). ATP + L-Tryptophan + tRNA(Trp) <=> AMP + Diphosphate + L-Tryptophanyl-tRNA(Trp) (R03664, EC 6.1.1.2). Catalysed by tryptophanyl-tRNA synthetase: trpS (JHX87_06430).
- L-Aspartate => L-Aspartyl-tRNA(Asp). tRNA(Asp) + L-Aspartate + ATP <=> L-Aspartyl-tRNA(Asp) + Diphosphate + AMP (R05577, EC 6.1.1.12). Catalysed by aspartyl-tRNA synthetase: aspS (JHX87_07505).
- L-Serine => L-Seryl-tRNA(Sec). ATP + L-Serine + tRNA(Sec) <=> AMP + Diphosphate + L-Seryl-tRNA(Sec) (R08218, EC 6.1.1.11). Catalysed by seryl-tRNA synthetase: serS.

## Other genes on the map
- JHX87_05990: tRNA-Phe [K14231]
- JHX87_15340: tRNA-Trp [K14235]
- JHX87_14955: tRNA-Tyr [K14236]
